Fructose and mannose metabolism - Tenacibaculum maritimum
KEGG pathway tmar00051
Organism: Tenacibaculum maritimum (Prokaryotes > Bacteria > Bacteroidota > Tenacibaculum)
Genes are placed on KEGG's reference pathway by orthology. The organism may not use every step.
Class: Metabolism > Carbohydrate metabolism

[GDP-Man biosynthesis, Fru-6P => GDP-Man (module M01000, complete in this genome)]
1) D-Fructose 6-phosphate <=> D-Mannose 6-phosphate. D-Mannose 6-phosphate <=> D-Fructose 6-phosphate (R00772, EC 5.3.1.8). Catalysed by mannose-6-phosphate isomerase: MARIT_1795, manA (MARIT_1224).
2) D-Mannose 6-phosphate <=> D-Mannose 1-phosphate (R01818, EC 5.4.2.8). Catalysed by phosphomannomutase: pgm (MARIT_1610).
3) D-Mannose 1-phosphate => GDP-mannose. GTP + D-Mannose 1-phosphate <=> Diphosphate + GDP-mannose (R00885, EC 2.7.7.13). Catalysed by mannose-1-phosphate guanylyltransferase: MARIT_1007.

[GDP-L-Fuc biosynthesis, GDP-Man => GDP-L-Fuc (module M01016, complete in this genome)]
1) GDP-mannose => GDP-4-dehydro-6-deoxy-D-mannose. GDP-mannose <=> GDP-4-dehydro-6-deoxy-D-mannose + H2O (R00888, EC 4.2.1.47). Catalysed by GDPmannose 4,6-dehydratase: gmd (MARIT_3150).
2) GDP-4-dehydro-6-deoxy-D-mannose => GDP-L-fucose. GDP-L-fucose + NADP+ <=> GDP-4-dehydro-6-deoxy-D-mannose + NADPH + H+ (R05692, EC 1.1.1.271). Catalysed by GDP-L-fucose synthase: fcl (MARIT_3151).

[Further reactions]
* D-Fructose 6-phosphate => D-Fructose 1,6-bisphosphate. ATP + D-Fructose 6-phosphate <=> ADP + D-Fructose 1,6-bisphosphate (R00756, EC 2.7.1.11). Catalysed by 6-phosphofructokinase 1: pfkA (MARIT_1241).
* D-Fructose 1,6-bisphosphate => D-Fructose 6-phosphate. D-Fructose 1,6-bisphosphate + H2O <=> D-Fructose 6-phosphate + Orthophosphate (R00762, EC 3.1.3.11). Catalysed by fructose-1,6-bisphosphatase I: fbp (MARIT_3106).
* D-Fructose 1,6-bisphosphate <=> D-Glyceraldehyde 3-phosphate. D-Fructose 1,6-bisphosphate <=> Glycerone phosphate + D-Glyceraldehyde 3-phosphate (R01068, EC 4.1.2.13). Catalysed by fructose-bisphosphate aldolase, class II: fbaA (MARIT_2642).
* D-Glyceraldehyde 3-phosphate <=> Glycerone phosphate (R01015, EC 5.3.1.1). Catalysed by triosephosphate isomerase (TIM): tpiA (MARIT_2484).
* D-Fructose 1-phosphate <=> Glycerone phosphate + D-Glyceraldehyde (R02568, EC 4.1.2.13). Catalysed by fructose-bisphosphate aldolase, class II: fbaA.
* D-Allose 6-phosphate <=> D-Allulose 6-phosphate (R09030, EC 5.3.1.6). Catalysed by ribose 5-phosphate isomerase B: rpiB (MARIT_3182).

[Modules complete in this genome]
* GDP-L-Fuc biosynthesis, GDP-Man => GDP-L-Fuc (M01016)
* GDP-Man biosynthesis, Fru-6P => GDP-Man (M01000)
